L-lysine biosynthesis via DAP pathway in Arcobacter arenosus

Class: Amino-acid biosynthesis. Proteins placed by automatic annotation (unreviewed entries).

Sub-pathway: (S)-tetrahydrodipicolinate from L-aspartate
Step 1 of 4: aspartate kinase (EC 2.7.2.4). Genes: FDK22_14410 (A0A5R8XXZ8), FDK22_13060 (A0A5R8XY43)
  L-aspartate + ATP = 4-phospho-L-aspartate + ADP [RHEA:23776]
Step 2 of 4: aspartate-semialdehyde dehydrogenase (EC 1.2.1.11). Genes: asd (FDK22_10635, A0A5R8Y0M2)
  L-aspartate 4-semialdehyde + phosphate + NADP(+) = 4-phospho-L-aspartate + NADPH + H(+) [RHEA:24284]
Step 3 of 4: 4-hydroxy-tetrahydrodipicolinate synthase (EC 4.3.3.7). Genes: dapA (FDK22_10095, A0A5R8XZK4)
  L-aspartate 4-semialdehyde + pyruvate = (2S,4S)-4-hydroxy-2,3,4,5-tetrahydrodipicolinate + H2O + H(+) [RHEA:34171]
Step 4 of 4: 4-hydroxy-tetrahydrodipicolinate reductase (EC 1.17.1.8). Genes: dapB (FDK22_04360, A0A5R8Y6Y8)
  (S)-2,3,4,5-tetrahydrodipicolinate + NAD(+) + H2O = (2S,4S)-4-hydroxy-2,3,4,5-tetrahydrodipicolinate + NADH + H(+) [RHEA:35323]
  (S)-2,3,4,5-tetrahydrodipicolinate + NADP(+) + H2O = (2S,4S)-4-hydroxy-2,3,4,5-tetrahydrodipicolinate + NADPH + H(+) [RHEA:35331]

Sub-pathway: LL-2,6-diaminopimelate from (S)-tetrahydrodipicolinate (succinylase route)
Step 3 of 3: succinyl-diaminopimelate desuccinylase (EC 3.5.1.18). Genes: dapE (FDK22_15460, A0A5R8XWP8)
  N-succinyl-(2S,6S)-2,6-diaminopimelate + H2O = (2S,6S)-2,6-diaminopimelate + succinate [RHEA:22608]

Sub-pathway: DL-2,6-diaminopimelate from LL-2,6-diaminopimelate
Step 1 of 1: diaminopimelate epimerase (EC 5.1.1.7). Genes: dapF (FDK22_06100, A0A5R8Y2Y8)
  (2S,6S)-2,6-diaminopimelate = meso-2,6-diaminopimelate [RHEA:15393]

Sub-pathway: L-lysine from DL-2,6-diaminopimelate
Step 1 of 1: diaminopimelate decarboxylase (EC 4.1.1.20). Genes: lysA (FDK22_06980, A0A5R8Y2Q0)
  meso-2,6-diaminopimelate + H(+) = L-lysine + CO2 [RHEA:15101]

Not placed at a step:
Other members. Genes: FDK22_00395 (A0A5R8Y366)
